A KEGG organism pathway
Organism: Pseudoblastomonas marina (Prokaryotes > Bacteria > Alphaproteobacteria > Pseudoblastomonas)
Projected from a reference pathway through KEGG orthologs, so not all of it need apply to this organism.

Reactions:
* 7-Methyl-3-oxo-6-octenoyl-CoA => 5-Methylhex-4-enoyl-CoA. 7-Methyl-3-oxo-6-octenoyl-CoA + CoA <=> 5-Methylhex-4-enoyl-CoA + Acetyl-CoA (R08091, EC 2.3.1.16). Catalysed by acetyl-CoA acyltransferase: T8S45_08295, T8S45_12645.
* (2E)-5-Methylhexa-2,4-dienoyl-CoA => 3-Hydroxy-5-methylhex-4-enoyl-CoA. (2E)-5-Methylhexa-2,4-dienoyl-CoA + H2O <=> 3-Hydroxy-5-methylhex-4-enoyl-CoA (R08093, EC 4.2.1.17). Catalysed by enoyl-CoA hydratase: T8S45_06805.
* 5-Methyl-3-oxo-4-hexenoyl-CoA => 3-Methylcrotonyl-CoA. 5-Methyl-3-oxo-4-hexenoyl-CoA + CoA <=> 3-Methylcrotonyl-CoA + Acetyl-CoA (R08095, EC 2.3.1.16). Catalysed by acetyl-CoA acyltransferase: T8S45_08295, T8S45_12645.
* cis-2-Methyl-5-isopropylhexa-2,5-dienoyl-CoA => 3-Hydroxy-2,6-dimethyl-5-methylene-heptanoyl-CoA. cis-2-Methyl-5-isopropylhexa-2,5-dienoyl-CoA + H2O <=> 3-Hydroxy-2,6-dimethyl-5-methylene-heptanoyl-CoA (R06411, EC 4.2.1.17). Catalysed by enoyl-CoA hydratase: T8S45_06805.
* trans-2-Methyl-5-isopropylhexa-2,5-dienoyl-CoA => 3-Hydroxy-2,6-dimethyl-5-methylene-heptanoyl-CoA. trans-2-Methyl-5-isopropylhexa-2,5-dienoyl-CoA + H2O <=> 3-Hydroxy-2,6-dimethyl-5-methylene-heptanoyl-CoA (R06412, EC 4.2.1.17). Catalysed by enoyl-CoA hydratase: T8S45_06805.

Name of this pathway: Pinene, camphor and geraniol degradation - Pseudoblastomonas marina
KEGG pathway bmaa00907
Class: Metabolism > Metabolism of terpenoids and polyketides
